Organism: Celeribacter ethanolicus. Proteins placed by automatic annotation (unreviewed entries).

Member: acyl phosphate:glycerol-3-phosphate acyltransferase (EC 2.3.1.275). Genes: plsY (CEW89_11140, A0A291GD01)
  an acyl phosphate + sn-glycerol 3-phosphate = a 1-acyl-sn-glycero-3-phosphate + phosphate [RHEA:34075]
Member: phosphate acyltransferase (EC 2.3.1.274). Genes: plsX (CEW89_02705, A0A291GHZ4)
  a fatty acyl-[ACP] + phosphate = an acyl phosphate + holo-[ACP] [RHEA:42292]

Pathway: phospholipid metabolism (lipid metabolism) in Celeribacter ethanolicus.
